gene29562-v1.0-hybrid targets
Fragaria vesca, PlantRegMap

Method: promoter motif matches that lie in conserved elements or pass the FunTFBS conservation filter

Targets with a functional binding site (FunTFBS) (20):
gene23898-v1.0-hybrid, gene30477-v1.0-hybrid, gene18977-v1.0-hybrid, gene32087-v1.0-hybrid, gene00995-v1.0-hybrid, gene19496-v1.0-hybrid, gene09450-v1.0-hybrid, gene04499-v1.0-hybrid, gene15963-v1.0-hybrid, gene25926-v1.0-hybrid, gene27038-v1.0-hybrid, gene03923-v1.0-hybrid, gene08507-v1.0-hybrid, gene03703-v1.0-hybrid, gene00256-v1.0-hybrid, gene22462-v1.0-hybrid, gene29450-v1.0-hybrid, gene22028-v1.0-hybrid, gene01767-v1.0-hybrid, gene20847-v1.0-hybrid

Targets with a motif in a conserved element (33):
gene28086-v1.0-hybrid, gene34781-v1.0-hybrid, gene11422-v1.0-hybrid, gene05769-v1.0-hybrid, gene15709-v1.0-hybrid, gene05768-v1.0-hybrid, gene12818-v1.0-hybrid, gene30422-v1.0-hybrid, gene27001-v1.0-hybrid, gene00716-v1.0-hybrid, gene03954-v1.0-hybrid, gene18593-v1.0-hybrid, gene13035-v1.0-hybrid, gene14687-v1.0-hybrid, gene08057-v1.0-hybrid, gene29405-v1.0-hybrid, gene08554-v1.0-hybrid, gene16519-v1.0-hybrid, gene23039-v1.0-hybrid, gene01430-v1.0-hybrid, gene09067-v1.0-hybrid, gene24570-v1.0-hybrid, gene23694-v1.0-hybrid, gene09872-v1.0-hybrid, gene17619-v1.0-hybrid,
gene03610-v1.0-hybrid, gene12228-v1.0-hybrid, gene31100-v1.0-hybrid, gene14635-v1.0-hybrid, gene01601-v1.0-hybrid, gene31174-v1.0-hybrid, gene13306-v1.0-hybrid, gene16199-v1.0-hybrid
